# DNA damage response > base excision repair (BER) > apurinic/apyrimidinic (AP) endonuclease activities > AP-endonuclease (APE2)

Organism: Chara braunii
Source: MapMan bin assignment (PLAZA 5.0)

Genes assigned to this bin (1):
- CBR_g18710

Identifier: 14.5.10.2
Parent bin: DNA damage response > base excision repair (BER) > apurinic/apyrimidinic (AP) endonuclease activities
